UDP-alpha-D-glucuronate biosynthesis in Cyphomyrmex costatus

Class: Nucleotide-sugar biosynthesis. Proteins placed by automatic annotation (unreviewed entries).

Sub-pathway: UDP-alpha-D-glucuronate from UDP-alpha-D-glucose
Step 1 of 1: UDP-glucose 6-dehydrogenase (EC 1.1.1.22). Genes: ALC62_01582 (A0A195D392)
  UDP-alpha-D-glucose + 2 NAD(+) + H2O = UDP-alpha-D-glucuronate + 2 NADH + 3 H(+) [RHEA:23596]
